EMBL GEMs Alcanivorax pacificus W11 5: Reactions with no subsystem
Organism: Alcanivorax pacificus W11 5
16 reactions and 12 genes.

1. Alcohol dehydrogenase (propanol) (ALCD3), EC 1.1.1.202
   NAD+ + 1-Propanol <-> H+ + NADH + Propanal  (cytosol)
   Genes: WP_008739234.1

2. Arsenate reductase (thioredoxin) (ASR2), EC 1.20.4.4
   Arsenate + Reduced thioredoxin -> Arsenite + H2O + Oxidized thioredoxin  (cytosol)
   Genes: WP_041026033.1

3. CYSS2, EC 2.5.1.47
   O-Acetyl-L-serine + Thiosulfate -> Acetate + S-Sulfo-L-cysteine  (cytosol)
   Genes: WP_008738800.1

4. 3 hydroxyacyl CoA dehydratase  3 hydroxydodecanoyl CoA (ECOAH5_2)
   (S)-3-Hydroxydodecanoyl-CoA <-> H2O + Trans Dodec 2 enoyl CoA  (cytosol)
   Genes: WP_008734878.1

5. Glutaredoxin reductase (GRXR), EC 1.8.4.2
   Glutaredoxin (oxidized) + 2 Reduced glutathione -> Glutaredoxin (reduced) + Oxidized glutathione  (cytosol)
   Genes: WP_008736293.1 or WP_008737947.1

6. Glutathione peroxidase (GTHPe_1)
   Oxidized glutathione + 2 H2O <-> 2 Reduced glutathione + Hydrogen peroxide  (extracellular space)
   Genes: WP_008734838.1

7. 3-ketoacyl-CoA thiolase (KAT2), EC 2.3.1.9
   3-Oxohexanoyl-CoA + CoA -> Acetyl-CoA + Butanoyl-CoA  (cytosol)
   Genes: WP_008738596.1 or WP_008738732.1 or WP_041025934.1

8. Hydroxymethylglutaryl CoA synthase (ir) (HMGCOASi), EC 2.3.3.10
   Acetoacetyl-CoA + Acetyl-CoA + H2O -> CoA + H+ + Hydroxymethylglutaryl CoA  (cytosol)

9. 3-ketoacyl-CoA thiolase (KAT3), EC 2.3.1.9
   3-Oxooctanoyl-CoA + CoA -> Acetyl-CoA + Hexanoyl-CoA (n-C6:0CoA)  (cytosol)
   Genes: WP_008738596.1 or WP_008738732.1

10. 3-ketoacyl-CoA thiolase (KAT4), EC 2.3.1.9
   3-Oxodecanoyl-CoA + CoA -> Acetyl-CoA + Octanoyl-CoA (n-C8:0CoA)  (cytosol)
   Genes: WP_008738596.1 or WP_008738732.1

11. 3-ketoacyl-CoA thiolase (KAT5), EC 2.3.1.9
   3-Oxododecanoyl-CoA + CoA -> Acetyl-CoA + Decanoyl-CoA (n-C10:0CoA)  (cytosol)
   Genes: WP_008738596.1 or WP_008738732.1

12. 3-ketoacyl-CoA thiolase (KAT6), EC 2.3.1.9
   3-Oxotetradecanoyl-CoA + CoA -> Acetyl-CoA + Dodecanoyl-CoA (n-C12:0CoA)  (cytosol)
   Genes: WP_008738596.1 or WP_008738732.1

13. 3-ketoacyl-CoA thiolase (KAT7), EC 2.3.1.9
   3-Oxohexadecanoyl-CoA + CoA -> Acetyl-CoA + Tetradecanoyl-CoA (n-C14:0CoA)  (cytosol)
   Genes: WP_008738596.1 or WP_008738732.1

14. OP4ENH3, EC 4.2.1.80
   H2O + 2-Oxopent-4-enoate -> 4-Hydroxy-2-oxopentanoate  (cytosol)
   Genes: WP_041025961.1

15. HOPNTAL3, EC 4.1.3.39
   4-Hydroxy-2-oxopentanoate -> Acetaldehyde + Pyruvate  (cytosol)
   Genes: WP_041025963.1

16. Biomass reaction (Growth)
   0.000215957 10-Formyltetrahydrofolate + 0.497466 L-Alanine + 0.000215957 S-Adenosyl-L-methionine + 0.286451 L-Arginine + 0.233442 L-Asparagine + 0.233442 L-Aspartate + 52.4155 ATP + 0.00504062 Calcium + 0.00504062 Chloride + 0.000557809 CoA + 9.68419e-05 Co2+ + 0.129292 CTP + 0.000686609 Cu2+ + 0.0886878 L-Cysteine + 0.0253397 DATP + 0.0261638 DCTP + 0.0261638 DGTP + 0.0253397 DTTP + 0.000215957 FAD + 0.00650293 Fe2+ + 0.00756142 Fe3+ + 0.254849 L-Glutamine + 0.254849 L-Glutamate + 0.59329 Glycine + 0.208303 GTP + 47.0666 H2O + 0.0917461 L-Histidine + 0.281354 L-Isoleucine + 0.189029 Potassium + 0.436303 L-Leucine + 0.332324 L-Lysine + 0.148832 L-Methionine + 0.00840103 Magnesium + 0.000215957 5,10-Methylenetetrahydrofolate + 0.000669178 Mn2+ + 9.68419e-05 Menaquinol 8 + 0.00177318 NAD+ + 0.000432883 NADP+ + 0.179414 L-Phenylalanine + 0.214074 L-Proline + 0.000215957 Pyridoxal 5'-phosphate + 0.000215957 Riboflavin + 0.208977 L-Serine + 0.004201 Sulfate + 0.000215957 5,6,7,8-Tetrahydrofolate + 0.000215957 Thiamine diphosphate + 0.245675 L-Threonine + 0.0550478 L-Tryptophan + 0.133541 L-Tyrosine + 0.0968419 Undecaprenyl-diphospho-N-acetylmuramoyl-(N-acetylglucosamine)-L-ala-D-glu-meso-2,6-diaminopimeloyl-D-ala-D-ala + 0.139553 UTP + 0.409798 L-Valine + 0.000330231 Zinc -> 52.2462 ADP + 52.2462 H+ + 52.242 Phosphate + 0.749462 Diphosphate  (cytosol)